One CAZy family.
Mechanism: Retaining e
Clan: GH-A
3D Structure Status: ( β / α ) 8 barrel
Catalytic Nucleophile/Base: Glu (experimental)
Catalytic Proton Donor: Glu (experimental)

Activities (name, then the residues and bonds around the reacting bond, then the reactant):
EC 3.2.1.21: b-glucosidase [bDGlcp 1,X alcohol H2O
EC 3.2.1.58: glucan exo-b-1,3-glucosidase [bDGlcp 1,3 bDGlcp 1,3 bDGlcp H2O
EC 3.2.1.75: pustulan endo-b-1,6-glucosidase bDGlcp 1,6 bDGlcp 1,6 bDGlcp 1,6 bDGlcp H2O
Characterized enzymes:
exo-β-1,3-glucanase (Anid-Bgl502;AN7533), EC 3.2.1.58 - Aspergillus nidulans FGSC A4; GenBank EAA62113.1; UniProt C8VBL9, Q5AVZ7
exo-β-1,3-glucanase (Exg1;ExgA), EC 3.2.1.58 - Aspergillus oryzae CBS 12559; GenBank CAC07551.1; UniProt Q7Z9L3; PDB 8Z2W, 8Z2X, 8Z2Y
exo-β-1,3-glucanase (Exg1;AO090003000990), EC 3.2.1.58 - Aspergillus oryzae RIB40; GenBank BAE58099.1; UniProt Q7Z9L3
exo-β-1,3-glucanase (Exg2), EC 3.2.1.58 - Bipolaris zeicola; GenBank AAF65310.1; UniProt Q9P8N7
exo-β-1,3-glucanase (Xog; XOG1; Exg; Ca49c10.05), EC 3.2.1.58 - Candida albicans; GenBank CAA39908.1; UniProt P29717; PDB 1CZ1, 1EQC, 1EQP, 2PB1, 2PBO, 2PC8, 2PF0, 3N9K, 3O6A, 4M80, 4M81, 4M82
exo-β-1,3-glucanase (Exg1), EC 3.2.1.58 - Candida oleophila; GenBank AAM21469.1; UniProt Q8NKF9
β-1,3-glucosidase (Bgl1; BGL1; CC1G_06564), EC 3.2.1.58 - Coprinopsis cinerea okayama7#130; GenBank EAU92553.1; UniProt A8N2Z2
exo-β-1,3-glucanase (Eg;Exg1), EC 3.2.1.58 - Komagataella pastoris X-33; GenBank AAY28969.1; UniProt Q2TCV2
exo-β-1,3-glucanase (Exg1; EXG1), EC 3.2.1.58 - Lentinula edodes H600; GenBank BAD97445.1; UniProt Q53UH0
exo-1,3-glucanase (Exg1), EC 3.2.1.58 - Pichia angusta ATCC 14754; GenBank CAA86948.1; UniProt Q12626
exo-β-1,3-glucanase (sporulation) (Spr1;Ssg1), EC 3.2.1.58 - Saccharomyces cerevisiae GRF88; GenBank AAB24895.1; UniProt P32603
exo-β-1,3-glucanase / β-glucosidase (sporulation) (Ssg1;Spr1;YOR190W), EC 3.2.1.21, 3.2.1.58 - Saccharomyces cerevisiae S288c; GenBank AAU09785.1; UniProt P32603
exo-β-1,3-glucanase 1 / flavonoid β-glucosidase (Exg1;Bgl1;Scw6;YLR300W), EC 3.2.1.21, 3.2.1.58 - Saccharomyces cerevisiae S288c; GenBank AAA34599.1; UniProt P23776; PDB 1H4P
exo-1,3-glucanase 2 (Exg2;YDR261c), EC 3.2.1.58 - Saccharomyces cerevisiae S288c; GenBank CAA86950.1; UniProt P52911
endo-β-1,6-glucanase (Exg1;SPBC1105.05), EC 3.2.1.75 - Schizosaccharomyces pombe 972h-; GenBank CAB50968.1; UniProt Q9URU6
exo-β-1,3-glucanase (Exg1), EC 3.2.1.58 - Schwanniomyces occidentalis ATCC 26077; GenBank CAA86951.1; UniProt Q12700
exo-β-1,3-glucanase (Exg2;PaEXG2;WaEXG2), EC 3.2.1.58 - Wickerhamomyces anomalus K / NCYC 432; GenBank CAA11018.1; UniProt O93983
exo-β-1,3-glucanase (Exg1;WsExg1), EC 3.2.1.58 - Williopsis saturnus WC91-2; GenBank ACP74152.2; UniProt C3VMY4

Together, these records describe Glycoside Hydrolase family GH5_9.